A KEGG organism pathway
Organism: Pseudosulfitobacter sp. DSM 107133
Genes are placed on KEGG's reference pathway by orthology. The organism may not use every step.
Only part of this genome's gene assignments is listed here.

Reactions:
- dTDP-glucose => dTDP-4-oxo-6-deoxy-D-glucose. dTDP-glucose <=> dTDP-4-oxo-6-deoxy-D-glucose + H2O (R06513, EC 4.2.1.46). Catalysed by dTDP-glucose 4,6-dehydratase: rffG (DSM107133_04033).
- D-Glucose 1-phosphate <=> D-Glucose 6-phosphate (R08639, EC 5.4.2.2). Catalysed by phosphoglucomutase: pgm (DSM107133_02040).
- 1D-myo-Inositol 3-phosphate => myo-Inositol. 1D-myo-Inositol 3-phosphate + H2O <=> myo-Inositol + Orthophosphate (R01187, EC 3.1.3.25). Catalysed by myo-inositol-1(or 4)-monophosphatase: suhB_1 (DSM107133_01437).

Name of this pathway: Streptomycin biosynthesis - Pseudosulfitobacter sp. DSM 107133
KEGG pathway psdm00521
Class: Metabolism > Biosynthesis of other secondary metabolites

Streptomycin is an aminocyclitol-aminoglycoside antibiotic produced by Streptomyces griseus. Streptomycin consists of aminocyclitol (streptidine), 6-deoxyhexose (streptose), and N-methyl-L-glucosamine moieties, which are formed by independent biosynthetic pathways. All of the moieties are derived from D-glucose. The streptidine moiety is synthesized via myo-inositol, which is then oxidized at C-1 and transaminated to give scyllo-inosamine. After phosphorylation, the compound is transamidinated by arginine. The same procedure is repeated at the C-3 position. The streptose moiety is made from D-glucose via a dTDP-glucose pathway. The exact biosynthetic route for the N-methyl-L-glucosamine moiety is unknown, though the biosynthetic gene cluster have been proposed.
